UMP biosynthesis via de novo pathway in Saccharothrix syringae

Class: Pyrimidine metabolism. Proteins placed by automatic annotation (unreviewed entries).

Sub-pathway: (S)-dihydroorotate from bicarbonate
Step 1 of 3: carbamoyl-phosphate synthase (glutamine-hydrolyzing) (EC 6.3.5.5); glutaminase (EC 3.5.1.2). Genes: carA (EKG83_35920, A0A5Q0H8T9)
  hydrogencarbonate + L-glutamine + 2 ATP + H2O = carbamoyl phosphate + L-glutamate + 2 ADP + phosphate + 2 H(+) [RHEA:18633]
  L-glutamine + H2O = L-glutamate + NH4(+) [RHEA:15889]
Step 1 of 3: carbamoyl-phosphate synthase (glutamine-hydrolyzing) (EC 6.3.5.5); carbamoyl-phosphate synthase (ammonia) (EC 6.3.4.16). Genes: carB (EKG83_35915, A0A5Q0H799)
  hydrogencarbonate + L-glutamine + 2 ATP + H2O = carbamoyl phosphate + L-glutamate + 2 ADP + phosphate + 2 H(+) [RHEA:18633]
  hydrogencarbonate + NH4(+) + 2 ATP = carbamoyl phosphate + 2 ADP + phosphate + 2 H(+) [RHEA:18029]
Step 2 of 3: aspartate carbamoyltransferase (EC 2.1.3.2). Genes: pyrB (EKG83_35935, A0A5Q0H851)
  carbamoyl phosphate + L-aspartate = N-carbamoyl-L-aspartate + phosphate + H(+) [RHEA:20013]
Step 3 of 3: dihydroorotase (EC 3.5.2.3). Genes: pyrC (EKG83_35930, A0A5Q0H7Y4)
  (S)-dihydroorotate + H2O = N-carbamoyl-L-aspartate + H(+) [RHEA:24296]

Sub-pathway: orotate from (S)-dihydroorotate (quinone route)
Step 1 of 1: dihydroorotate dehydrogenase (quinone) (EC 1.3.5.2). Genes: pyrD (EKG83_38890, A0A5Q0H9I7)
  (S)-dihydroorotate + a quinone = orotate + a quinol [RHEA:30187]

Sub-pathway: UMP from orotate
Step 1 of 2: orotate phosphoribosyltransferase (EC 2.4.2.10). Genes: pyrE (EKG83_45765, A0A5Q0HF11)
  orotidine 5'-phosphate + diphosphate = orotate + 5-phospho-alpha-D-ribose 1-diphosphate [RHEA:10380]
Step 2 of 2: orotidine-5'-phosphate decarboxylase (EC 4.1.1.23). Genes: pyrF (EKG83_35910, A0A5Q0H8B6)
  orotidine 5'-phosphate + H(+) = UMP + CO2 [RHEA:11596]
